Organism: Methylomusa anaerophila MMFC1, genome GCF_003966895.1 (Negativicutes); 2 of 4 orthologous groups of one pathway present.

- FhaC, Two-partner (type Vb) secretion system  protein, HlyB/FhaC/ShlB/HecB family (COG2831): MAMMFC1_RS01630 (WP_232035609.1, 586 aa), MAMMFC1_RS03725 (WP_126306588.1, 563 aa), MAMMFC1_RS13435 (WP_126308991.1, 567 aa)
- TamB, Autotransporter translocation and assembly protein TamB (COG2911): MAMMFC1_RS10980 (WP_126308553.1, 1452 aa)
Not found in this genome: Hia (COG5295), EstA (COG5571)

Pathway or system: Type V secretion system.
